One subsystem of AGORA2 Bifidobacterium animalis ERR2221385, a genome-scale metabolic model of Bifidobacterium animalis ERR2221385, version 2.01: 5 reactions and 5 genes.

reaction | equation | compartment | EC | gene rule | PMID
Ferroxidase | 4 Fe2+ + 4 H+ + O2 → 4 Fe3+ + 2 H2O | cytosol | 1.16.3.1 | ERR2221385.contigs.RAST.CDS.23 | -
GTP diphosphokinase | ATP + GTP → AMP + Guanosine 3-diphosphate 5-triphosphate + H+ | cytosol | 2.7.6.5 | ERR2221385.contigs.RAST.CDS.1086 or ERR2221385.contigs.RAST.CDS.1054 | -
5-Nucleotidase (dTMP) | H2O + NMN → phosphate + N-Ribosylnicotinamide | cytosol | 3.1.3.35, 3.1.3.5, 3.1.3.89 | ERR2221385.contigs.RAST.CDS.1004 | -
Riboflavin Kinase | ATP + Riboflavin → ADP + FMN + H+ | cytosol | 2.7.1.26 | ERR2221385.contigs.RAST.CDS.955 and ERR2221385.contigs.RAST.CDS.955 | -
FMN Adenylyltransferase | ATP + FMN + H+ → FAD + Diphosphate | cytosol | 2.7.7.2 | ERR2221385.contigs.RAST.CDS.955 and ERR2221385.contigs.RAST.CDS.955 | -

Genes: ERR2221385.contigs.RAST.CDS.23, ERR2221385.contigs.RAST.CDS.955, ERR2221385.contigs.RAST.CDS.1086, ERR2221385.contigs.RAST.CDS.1054, ERR2221385.contigs.RAST.CDS.1004

Subsystem: Vitamin B2 metabolism